# Protein export - Flagellatimonas centrodinii
KEGG pathway fce03060
Organism: Flagellatimonas centrodinii (Prokaryotes > Bacteria > other Gammaproteobacteria > Flagellatimonas)
The steps and any description are KEGG's general ones. This genome's genes are matched to them by orthology.
Class: Genetic Information Processing > Folding, sorting and degradation

The protein export is the active transport of proteins from the cytoplasm to the exterior of the cell, or to the periplasmic compartment in Gram-negative bacteria. The sec dependent pathway is the general protein export system that transports newly synthesized proteins into or across the cell membrane. The translocation channel is formed from a conserved trimeric membrane protein complex, called the Sec61/SecY complex. The twin-arginine translocation (Tat) pathway is another protein transport system that transports folded proteins in bacteria, archaea, and chloroplasts. Many Tat systems comprise three functionally different membrane proteins, TatA, TatB, and TatC, but TatA and TatE seem to have overlapping functions, with TatA having by far the more important role.

## Genes
  secY (JN531_003310): preprotein translocase subunit SecY [K03076]
  secE (JN531_003475): preprotein translocase subunit SecE [K03073]
  secG (JN531_012030): preprotein translocase subunit SecG [K03075]
  secD (JN531_001015): protein translocase subunit SecD [K03072]
  secF (JN531_001010): protein translocase subunit SecF [K03074]
  yajC (JN531_001020): preprotein translocase subunit YajC [K03210]
  yidC (JN531_008040): membrane protein insertase YidC [K03217]
  secA (JN531_002130): preprotein translocase subunit SecA [K03070; EC 7.4.2.8]
  secB (JN531_008740): protein-export chaperone SecB [K03071]
  ffh (JN531_015545): signal recognition particle protein [K03106; EC 3.6.5.4]
  ftsY (JN531_009000): signal recognition particle-docking protein FtsY [K03110]
  tatA (JN531_006335): Sec-independent protein translocase subunit TatA [K03116]
  tatB (JN531_006340): Sec-independent protein translocase protein TatB [K03117]
  tatC (JN531_006345): twin-arginine translocase subunit TatC [K03118]
  lepB (JN531_015920): signal peptidase I [K03100; EC 3.4.21.89]
  lspA (JN531_000705): signal peptidase II [K03101; EC 3.4.23.36]
